GMP biosynthesis in Friedmanniella luteola

Class: Purine metabolism. Proteins placed by automatic annotation (unreviewed entries).

Sub-pathway: GMP from XMP (L-Gln route)
Step 1 of 1: GMP synthase (glutamine-hydrolyzing) (EC 6.3.5.2). Genes: guaA (SAMN04488543_3433, A0A1H1YSR3)
  XMP + L-glutamine + ATP + H2O = GMP + L-glutamate + AMP + diphosphate + 2 H(+) [RHEA:11680]
